# Bacterial chemotaxis - Gottschalkiaceae bacterium SANA
KEGG pathway gbx02030
Organism: Gottschalkiaceae bacterium SANA (Prokaryotes > Bacteria > other Bacillota > unclassified Gottschalkiaceae)
Projected from a reference pathway through KEGG orthologs, so not all of it need apply to this organism.
Only part of this genome's gene assignments is listed here.
Class: Cellular Processes > Cell motility

Interactions and regulation (reference wiring, genes placed by orthology):
- Key: -> activation, -| inhibition, => induced expression, =| repressed expression, --- binding, -+- dissociation, ..> indirect effect, -/- lost interaction, ... state change.
- Dipeptide -> SANA_09370 [dppA]

Genes:
- SANA_09370: ABC transporter substrate-binding protein [K12368]
